MapMan bin: Cell cycle organisation > DNA replication > telomere replication
Species: Phyllostachys edulis
Database: MapMan bin assignment (PLAZA 5.0)
Identifier: 13.2.5
Parent bin: Cell cycle organisation > DNA replication
Child terms with annotated genes: Cell cycle organisation > DNA replication > telomere replication > telomerase ribonucleoprotein complex (5); Cell cycle organisation > DNA replication > telomere replication > telomere integrity maintenance complex (5); Cell cycle organisation > DNA replication > telomere replication > telomeric dsDNA-binding protein (10)

Cell cycle organisation > DNA replication > telomere replication > telomerase ribonucleoprotein complex (5):
- PH02Gene03999
- PH02Gene04892
- PH02Gene02548
- PH02Gene30284
- PH02Gene13303

Cell cycle organisation > DNA replication > telomere replication > telomere integrity maintenance complex (5):
PH02Gene17949 PH02Gene23980 PH02Gene42854 PH02Gene14440 PH02Gene50044

Cell cycle organisation > DNA replication > telomere replication > telomeric dsDNA-binding protein (10):
PH02Gene00179, PH02Gene03538, PH02Gene10950, PH02Gene15902, PH02Gene16632, PH02Gene26474, PH02Gene33582, PH02Gene34197, PH02Gene45086, PH02Gene47065
